# Arginine biosynthesis - Hydrogenovibrio marinus
KEGG pathway hmar00220
Organism: Hydrogenovibrio marinus (Prokaryotes > Bacteria > other Gammaproteobacteria > Hydrogenovibrio)
The steps and any description are KEGG's general ones. This genome's genes are matched to them by orthology.
Class: Metabolism > Amino acid metabolism

Ornithine biosynthesis, glutamate => ornithine (module M00028, complete in this genome)
Step 1: L-Glutamate => N-Acetyl-L-glutamate. Acetyl-CoA + L-Glutamate <=> CoA + N-Acetyl-L-glutamate (R00259, EC 2.3.1.1). Catalysed by glutamate N-acetyltransferase / amino-acid N-acetyltransferase: argJ (HVMH_0727); amino-acid N-acetyltransferase: argA (HVMH_0736).
Step 2: N-Acetyl-L-glutamate => N-Acetyl-L-glutamate 5-phosphate. ATP + N-Acetyl-L-glutamate <=> ADP + N-Acetyl-L-glutamate 5-phosphate (R02649, EC 2.7.2.8). Catalysed by acetylglutamate kinase: argB (HVMH_2019).
Step 3: N-Acetyl-L-glutamate 5-phosphate => N-Acetyl-L-glutamate 5-semialdehyde. N-Acetyl-L-glutamate 5-semialdehyde + Orthophosphate + NADP+ <=> N-Acetyl-L-glutamate 5-phosphate + NADPH + H+ (R03443, EC 1.2.1.38). Catalysed by N-acetyl-gamma-glutamyl-phosphate reductase: argC (HVMH_0377).
Step 4: N-Acetyl-L-glutamate 5-semialdehyde => N-Acetylornithine. N-Acetylornithine + 2-Oxoglutarate <=> N-Acetyl-L-glutamate 5-semialdehyde + L-Glutamate (R02283, EC 2.6.1.11). Catalysed by acetylornithine/N-succinyldiaminopimelate aminotransferase: argD (HVMH_0671).
Step 5: N-Acetylornithine <=> L-Ornithine. N-Acetylornithine + L-Glutamate <=> L-Ornithine + N-Acetyl-L-glutamate (R02282, EC 2.3.1.35). Catalysed by glutamate N-acetyltransferase / amino-acid N-acetyltransferase: argJ.

Arginine biosynthesis, ornithine => arginine (module M00844, complete in this genome)
Step 1: Carbamoyl phosphate + L-Ornithine => L-Citrulline. Carbamoyl phosphate + L-Ornithine <=> Orthophosphate + L-Citrulline (R01398, EC 2.1.3.3). Catalysed by ornithine carbamoyltransferase: argF (HVMH_0670).
Step 2: L-Citrulline + L-Aspartate => N-(L-Arginino)succinate. ATP + L-Citrulline + L-Aspartate <=> AMP + Diphosphate + N-(L-Arginino)succinate (R01954, EC 6.3.4.5). Catalysed by argininosuccinate synthase: argG (HVMH_0966).
Step 3: N-(L-Arginino)succinate => L-Arginine + Fumarate. N-(L-Arginino)succinate <=> Fumarate + L-Arginine (R01086, EC 4.3.2.1). Catalysed by argininosuccinate lyase: argH (HVMH_0106).

Ornithine-ammonia cycle (module M00978, partly present)
Step 1: Ammonia => L-Glutamine. ATP + L-Glutamate + Ammonia <=> ADP + Orthophosphate + L-Glutamine (R00253, EC 6.3.1.2). Catalysed by glutamine synthetase: HVMH_0660, HVMH_0675.
Step 2: L-Glutamine => Carbamoyl phosphate. 2 ATP + L-Glutamine + HCO3- + H2O <=> 2 ADP + Orthophosphate + L-Glutamate + Carbamoyl phosphate (R00575, EC 6.3.5.5). Catalysed by carbamoyl-phosphate synthase large subunit: carB (HVMH_1738); carbamoyl-phosphate synthase small subunit: carA (HVMH_1739).
Step 3: Carbamoyl phosphate => L-Citrulline. Reaction R01398 (argF), as in step 1 of module M00844.
Step 4: L-Citrulline => N-(L-Arginino)succinate. Reaction R01954 (argG), as in step 2 of module M00844.
Step 5: N-(L-Arginino)succinate => L-Arginine. Reaction R01086 (argH), as in step 3 of module M00844.
Step 6: L-Arginine => CO2 + Ammonia. Reaction R13308. No gene is listed for this step.

Further reactions
  L-Glutamine => Ammonia. L-Glutamine + H2O <=> L-Glutamate + Ammonia (R00256, EC 6.3.5.5). Catalysed by carbamoyl-phosphate synthase large subunit: carB; carbamoyl-phosphate synthase small subunit: carA.
  Urea <=> Urea-1-carboxylate. ATP + Urea + HCO3- <=> ADP + Orthophosphate + Urea-1-carboxylate (R00774, EC 6.3.4.6). Catalysed by urea/guanidine carboxylase: HVMH_0654.
  Urea-1-carboxylate => CO2. Urea-1-carboxylate + H2O <=> 2 CO2 + 2 Ammonia (R00005, EC 3.5.1.54). Catalysed by allophanate hydrolase: HVMH_0655.
  2-Oxoglutarate => L-Glutamate. L-Aspartate + 2-Oxoglutarate <=> Oxaloacetate + L-Glutamate (R00355, EC 2.6.1.1). Catalysed by aspartate aminotransferase: aspC (HVMH_0494).

Modules complete in this genome
  Ornithine biosynthesis, glutamate => ornithine (M00028)
  Arginine biosynthesis, ornithine => arginine (M00844)
